2-deoxy-D-ribose 1-phosphate degradation in Pseudonocardia ammonioxydans

Class: Carbohydrate degradation. Proteins placed by automatic annotation (unreviewed entries).

Sub-pathway: D-glyceraldehyde 3-phosphate and acetaldehyde from 2-deoxy-alpha-D-ribose 1-phosphate
Step 2 of 2: deoxyribose-phosphate aldolase (EC 4.1.2.4). Genes: deoC (SAMN05216207_1009168, A0A1I4WYR6)
  2-deoxy-D-ribose 5-phosphate = D-glyceraldehyde 3-phosphate + acetaldehyde [RHEA:12821]
